Lipoic acid metabolism - Nesoenas mayeri (pink pigeon)
KEGG pathway nmay00785
Organism: Nesoenas mayeri (pink pigeon)
Projected from a reference pathway through KEGG orthologs, so not all of it need apply to this organism.
Only part of this genome's gene assignments is listed here.
Class: Metabolism > Metabolism of cofactors and vitamins

[Glycine cleavage system (module M00621, partly present)]
1. Glycine + Lipoylprotein => [Protein]-S8-aminomethyldihydrolipoyllysine + CO2. Reaction R03425.
2. [Protein]-S8-aminomethyldihydrolipoyllysine + Tetrahydrofolate <=> Dihydrolipoylprotein + 5,10-Methylenetetrahydrofolate + Ammonia (R04125, EC 2.1.2.10). Catalysed by glycine cleavage system T protein (aminomethyltransferase): AMT (308044048).
3. Dihydrolipoylprotein <=> Lipoylprotein. Dihydrolipoylprotein + NAD+ <=> Lipoylprotein + NADH + H+ (R03815, EC 1.8.1.4). Catalysed by dihydrolipoyl dehydrogenase: DLD (308053107).
4. From the substrate of step 2: Glycine + Tetrahydrofolate => Ammonia + 5,10-Methylenetetrahydrofolate. Glycine + Tetrahydrofolate + NAD+ <=> 5,10-Methylenetetrahydrofolate + Ammonia + CO2 + NADH + H+ (R01221, EC 1.4.1.27). Catalysed by dihydrolipoyl dehydrogenase: DLD; glycine cleavage system T protein (aminomethyltransferase): AMT.

[Further reactions]
Pyruvate + Thiamin diphosphate => 2-(alpha-Hydroxyethyl)thiamine diphosphate. Pyruvate + Thiamin diphosphate <=> 2-(alpha-Hydroxyethyl)thiamine diphosphate + CO2 (R00014, EC 1.2.4.1). Catalysed by pyruvate dehydrogenase E1 component subunit beta: PDHB (308044082).
2-(alpha-Hydroxyethyl)thiamine diphosphate + Enzyme N6-(lipoyl)lysine <=> [Dihydrolipoyllysine-residue acetyltransferase] S-acetyldihydrolipoyllysine + Thiamin diphosphate (R03270, EC 1.2.4.1). Catalysed by pyruvate dehydrogenase E1 component subunit beta: PDHB.
Enzyme N6-(dihydrolipoyl)lysine <=> Enzyme N6-(lipoyl)lysine. Enzyme N6-(dihydrolipoyl)lysine + NAD+ <=> Enzyme N6-(lipoyl)lysine + NADH + H+ (R07618, EC 1.8.1.4). Catalysed by dihydrolipoyl dehydrogenase: DLD.
Links Enzyme N6-(dihydrolipoyl)lysine + 2-Methylpropanoyl-CoA and [Dihydrolipoyllysine-residue (2-methylpropanoyl)transferase] S-(2-methylpropanoyl)dihydrolipoyllysine. 2-Methylpropanoyl-CoA + Enzyme N6-(dihydrolipoyl)lysine <=> CoA + [Dihydrolipoyllysine-residue (2-methylpropanoyl)transferase] S-(2-methylpropanoyl)dihydrolipoyllysine (R02662, EC 2.3.1.168). Catalysed by 2-oxoisovalerate dehydrogenase E2 component (dihydrolipoyl transacylase): DBT (308043196).
Links Enzyme N6-(dihydrolipoyl)lysine + (S)-2-Methylbutanoyl-CoA and [Dihydrolipoyllysine-residue (2-methylpropanoyl)transferase] S-(2-methylbutanoyl)dihydrolipoyllysine. (S)-2-Methylbutanoyl-CoA + Enzyme N6-(dihydrolipoyl)lysine <=> CoA + [Dihydrolipoyllysine-residue (2-methylpropanoyl)transferase] S-(2-methylbutanoyl)dihydrolipoyllysine (R03174, EC 2.3.1.168). Catalysed by 2-oxoisovalerate dehydrogenase E2 component (dihydrolipoyl transacylase): DBT.
Links Enzyme N6-(dihydrolipoyl)lysine + 3-Methylbutanoyl-CoA and [Dihydrolipoyllysine-residue (2-methylpropanoyl)transferase] S-(3-methylbutanoyl)dihydrolipoyllysine. 3-Methylbutanoyl-CoA + Enzyme N6-(dihydrolipoyl)lysine <=> CoA + [Dihydrolipoyllysine-residue (2-methylpropanoyl)transferase] S-(3-methylbutanoyl)dihydrolipoyllysine (R04097, EC 2.3.1.168). Catalysed by 2-oxoisovalerate dehydrogenase E2 component (dihydrolipoyl transacylase): DBT.
2-Oxoglutarate + Thiamin diphosphate => 3-Carboxy-1-hydroxypropyl-ThPP. 2-Oxoglutarate + Thiamin diphosphate <=> 3-Carboxy-1-hydroxypropyl-ThPP + CO2 (R00621, EC 1.2.4.2). Catalysed by 2-oxoglutarate dehydrogenase E1 component: OGDHL (308042697), OGDH (308050186).
3-Carboxy-1-hydroxypropyl-ThPP + Enzyme N6-(lipoyl)lysine <=> [Dihydrolipoyllysine-residue succinyltransferase] S-succinyldihydrolipoyllysine + Thiamin diphosphate (R03316, EC 1.2.4.2). Catalysed by 2-oxoglutarate dehydrogenase E1 component: OGDHL, OGDH.
Links Thiamin diphosphate + 3-Methyl-2-oxobutanoic acid and 2-Methyl-1-hydroxypropyl-ThPP. 3-Methyl-2-oxobutanoic acid + Thiamin diphosphate <=> 2-Methyl-1-hydroxypropyl-ThPP + CO2 (R07599, EC 1.2.4.4). Catalysed by 2-oxoisovalerate dehydrogenase E1 component subunit alpha: BCKDHA (308051277).
Links 2-Methyl-1-hydroxypropyl-ThPP + Enzyme N6-(lipoyl)lysine and Thiamin diphosphate + [Dihydrolipoyllysine-residue (2-methylpropanoyl)transferase] S-(2-methylpropanoyl)dihydrolipoyllysine. 2-Methyl-1-hydroxypropyl-ThPP + Enzyme N6-(lipoyl)lysine <=> [Dihydrolipoyllysine-residue (2-methylpropanoyl)transferase] S-(2-methylpropanoyl)dihydrolipoyllysine + Thiamin diphosphate (R07600, EC 1.2.4.4). Catalysed by 2-oxoisovalerate dehydrogenase E1 component subunit alpha: BCKDHA.
Links Thiamin diphosphate + 4-Methyl-2-oxopentanoate and 3-Methyl-1-hydroxybutyl-ThPP. 4-Methyl-2-oxopentanoate + Thiamin diphosphate <=> 3-Methyl-1-hydroxybutyl-ThPP + CO2 (R07601, EC 1.2.4.4). Catalysed by 2-oxoisovalerate dehydrogenase E1 component subunit alpha: BCKDHA.
Links 3-Methyl-1-hydroxybutyl-ThPP + Enzyme N6-(lipoyl)lysine and Thiamin diphosphate + [Dihydrolipoyllysine-residue (2-methylpropanoyl)transferase] S-(3-methylbutanoyl)dihydrolipoyllysine. 3-Methyl-1-hydroxybutyl-ThPP + Enzyme N6-(lipoyl)lysine <=> [Dihydrolipoyllysine-residue (2-methylpropanoyl)transferase] S-(3-methylbutanoyl)dihydrolipoyllysine + Thiamin diphosphate (R07602, EC 1.2.4.4). Catalysed by 2-oxoisovalerate dehydrogenase E1 component subunit alpha: BCKDHA.
Links Thiamin diphosphate + (S)-3-Methyl-2-oxopentanoic acid and 2-Methyl-1-hydroxybutyl-ThPP. (S)-3-Methyl-2-oxopentanoic acid + Thiamin diphosphate <=> 2-Methyl-1-hydroxybutyl-ThPP + CO2 (R07603, EC 1.2.4.4). Catalysed by 2-oxoisovalerate dehydrogenase E1 component subunit alpha: BCKDHA.
Links 2-Methyl-1-hydroxybutyl-ThPP + Enzyme N6-(lipoyl)lysine and Thiamin diphosphate + [Dihydrolipoyllysine-residue (2-methylpropanoyl)transferase] S-(2-methylbutanoyl)dihydrolipoyllysine. 2-Methyl-1-hydroxybutyl-ThPP + Enzyme N6-(lipoyl)lysine <=> [Dihydrolipoyllysine-residue (2-methylpropanoyl)transferase] S-(2-methylbutanoyl)dihydrolipoyllysine + Thiamin diphosphate (R07604, EC 1.2.4.4). Catalysed by 2-oxoisovalerate dehydrogenase E1 component subunit alpha: BCKDHA.
